A KEGG organism pathway
Organism: Polaribacter reichenbachii (Prokaryotes > Bacteria > Bacteroidota > Polaribacter)
Projected from a reference pathway through KEGG orthologs, so not all of it need apply to this organism.
Only part of this genome's gene assignments is listed here.

[Genes]
- BW723_13650: heat-shock protein [K13993]

The pathway described above: Protein processing in endoplasmic reticulum - Polaribacter reichenbachii
KEGG pathway prn04141
Class: Genetic Information Processing > Folding, sorting and degradation
